A KEGG organism pathway
Organism: Fuerstiella marisgermanici (Prokaryotes > Bacteria > Planctomycetota > Fuerstiella)
The steps and any description are KEGG's general ones. This genome's genes are matched to them by orthology.

## Reaction sequence 1
Step 1: L-Glutamate => L-Glutamyl 5-phosphate. ATP + L-Glutamate <=> ADP + L-Glutamyl 5-phosphate (R00239, EC 2.7.2.11). Catalysed by glutamate 5-kinase: proB (Fuma_01014).
Step 2: L-Glutamyl 5-phosphate => L-Glutamate 5-semialdehyde. L-Glutamate 5-semialdehyde + Orthophosphate + NADP+ <=> L-Glutamyl 5-phosphate + NADPH + H+ (R03313, EC 1.2.1.41). Catalysed by glutamate-5-semialdehyde dehydrogenase: proA_1 (Fuma_00007).
Step 3: L-Glutamate 5-semialdehyde <=> (S)-1-Pyrroline-5-carboxylate. L-Glutamate 5-semialdehyde <=> (S)-1-Pyrroline-5-carboxylate + H2O (R03314). Non-enzymatic.
Step 4: (S)-1-Pyrroline-5-carboxylate <=> L-Proline. L-Proline + NADP+ <=> (S)-1-Pyrroline-5-carboxylate + NADPH + H+ (R01251, EC 1.5.1.2). Catalysed by pyrroline-5-carboxylate reductase: proC (Fuma_03133).

## Reaction sequence 2
Step 1: L-Proline => (S)-1-Pyrroline-5-carboxylate. L-Proline + Quinone <=> (S)-1-Pyrroline-5-carboxylate + Hydroquinone (R01253, EC 1.5.5.2). Catalysed by RHH-type transcriptional regulator, proline utilization regulon repressor / proline dehydrogenase / delta 1-pyrroline-5-carboxylate dehydrogenase: rocA (Fuma_06328).
Step 2: (S)-1-Pyrroline-5-carboxylate <=> L-Glutamate 5-semialdehyde. L-Glutamate 5-semialdehyde <=> (S)-1-Pyrroline-5-carboxylate + H2O (R03314). Non-enzymatic.
Step 3: L-Glutamate 5-semialdehyde => L-Glutamate. L-Glutamate 5-semialdehyde + NADP+ + H2O <=> L-Glutamate + NADPH + H+ (R13148, EC 1.2.1.88). Catalysed by RHH-type transcriptional regulator, proline utilization regulon repressor / proline dehydrogenase / delta 1-pyrroline-5-carboxylate dehydrogenase: rocA.

## Further reactions
L-Arginine => Agmatine. L-Arginine <=> Agmatine + CO2 (R00566, EC 4.1.1.19). Catalysed by arginine decarboxylase: speA (Fuma_04646).
N4-Acetylaminobutanal => 4-Acetamidobutanoate. N4-Acetylaminobutanal + NAD+ + H2O <=> 4-Acetamidobutanoate + NADH + H+ (R05050, EC 1.2.1.3). Catalysed by aldehyde dehydrogenase (NAD+): betB_2 (Fuma_04383).
(S)-1-Pyrroline-5-carboxylate <=> L-Proline. L-Proline + NAD+ <=> (S)-1-Pyrroline-5-carboxylate + NADH + H+ (R01248, EC 1.5.1.2). Catalysed by pyrroline-5-carboxylate reductase: proC.
Agmatine => N-Carbamoylputrescine. Agmatine + H2O <=> N-Carbamoylputrescine + Ammonia (R01416, EC 3.5.3.12). Catalysed by agmatine deiminase: aguA (Fuma_04419).
N-Carbamoylputrescine => Putrescine. N-Carbamoylputrescine + H2O <=> Putrescine + CO2 + Ammonia (R01152, EC 3.5.1.53). Catalysed by N-carbamoylputrescine amidase: ramA_3 (Fuma_02530), ramA_5 (Fuma_04418), ramA_2 (Fuma_00824).
4-Aminobutyraldehyde => 4-Aminobutanoate. 4-Aminobutyraldehyde + NADP+ + H2O <=> 4-Aminobutanoate + NADPH + H+ (R01986, EC 1.2.1.3). Catalysed by aldehyde dehydrogenase (NAD+): betB_2.
4-Aminobutyraldehyde => 4-Aminobutanoate. 4-Aminobutyraldehyde + NAD+ + H2O <=> 4-Aminobutanoate + NADH + H+ (R02549, EC 1.2.1.3). Catalysed by aldehyde dehydrogenase (NAD+): betB_2.
Creatinine <=> Creatine. Creatinine + H2O <=> Creatine (R01884, EC 3.5.2.10). Catalysed by creatinine amidohydrolase: crnA_2 (Fuma_05666), crnA_3 (Fuma_06187), crnA_1 (Fuma_00791).
L-Glutamate 5-semialdehyde => L-Glutamate. L-Glutamate 5-semialdehyde + NAD+ + H2O <=> L-Glutamate + NADH + H+ (R00245, EC 1.2.1.88). Catalysed by RHH-type transcriptional regulator, proline utilization regulon repressor / proline dehydrogenase / delta 1-pyrroline-5-carboxylate dehydrogenase: rocA.
(S)-1-Pyrroline-5-carboxylate => L-Glutamate. (S)-1-Pyrroline-5-carboxylate + NAD+ + 2 H2O <=> L-Glutamate + NADH + H+ (R00707, EC 1.2.1.88). Catalysed by RHH-type transcriptional regulator, proline utilization regulon repressor / proline dehydrogenase / delta 1-pyrroline-5-carboxylate dehydrogenase: rocA.
L-1-Pyrroline-3-hydroxy-5-carboxylate => Hydroxyproline. Hydroxyproline + NAD+ <=> L-1-Pyrroline-3-hydroxy-5-carboxylate + NADH + H+ (R03291, EC 1.5.1.2). Catalysed by pyrroline-5-carboxylate reductase: proC.
L-1-Pyrroline-3-hydroxy-5-carboxylate => Hydroxyproline. Hydroxyproline + NADP+ <=> L-1-Pyrroline-3-hydroxy-5-carboxylate + NADPH + H+ (R03293, EC 1.5.1.2). Catalysed by pyrroline-5-carboxylate reductase: proC.
L-4-Hydroxyglutamate semialdehyde => L-erythro-4-Hydroxyglutamate. L-erythro-4-Hydroxyglutamate + NADH + H+ <=> L-4-Hydroxyglutamate semialdehyde + NAD+ + H2O (R05051, EC 1.2.1.88). Catalysed by RHH-type transcriptional regulator, proline utilization regulon repressor / proline dehydrogenase / delta 1-pyrroline-5-carboxylate dehydrogenase: rocA.
L-erythro-4-Hydroxyglutamate => (4R)-4-Hydroxy-2-oxoglutarate. L-erythro-4-Hydroxyglutamate + 2-Oxoglutarate <=> (4R)-4-Hydroxy-2-oxoglutarate + L-Glutamate (R05052, EC 2.6.1.1). Catalysed by aspartate aminotransferase: Fuma_05447, aspC (Fuma_00303).
L-1-Pyrroline-3-hydroxy-5-carboxylate => L-erythro-4-Hydroxyglutamate. L-1-Pyrroline-3-hydroxy-5-carboxylate + NAD+ + 2 H2O <=> L-erythro-4-Hydroxyglutamate + NADH + H+ (R04444, EC 1.2.1.88). Catalysed by RHH-type transcriptional regulator, proline utilization regulon repressor / proline dehydrogenase / delta 1-pyrroline-5-carboxylate dehydrogenase: rocA.
L-1-Pyrroline-3-hydroxy-5-carboxylate => L-erythro-4-Hydroxyglutamate. L-1-Pyrroline-3-hydroxy-5-carboxylate + NADP+ + 2 H2O <=> L-erythro-4-Hydroxyglutamate + NADPH + H+ (R04445, EC 1.2.1.88). Catalysed by RHH-type transcriptional regulator, proline utilization regulon repressor / proline dehydrogenase / delta 1-pyrroline-5-carboxylate dehydrogenase: rocA.
cis-3-Hydroxy-L-proline => 1-Pyrroline-2-carboxylate. cis-3-Hydroxy-L-proline <=> 1-Pyrroline-2-carboxylate + H2O (R11625, EC 4.2.1.171). Catalysed by cis-L-3-hydroxyproline dehydratase: ykfB_3 (Fuma_04875).

Name of this pathway: Arginine and proline metabolism - Fuerstiella marisgermanici
KEGG pathway fmr00330
Class: Metabolism > Amino acid metabolism

## Modules complete in this genome
Proline biosynthesis, glutamate => proline (M00015)
Proline degradation, proline => glutamate (M00970)
